MapMan bin: Protein homeostasis > ubiquitin-proteasome system > ubiquitin-fold protein deconjugation > SUMO deconjugation > protease (SPF)
Species: Solanum lycopersicum
Database: MapMan bin assignment (MapMan store resource 539)
Identifier: 19.2.3.2.2
Parent bin: Protein homeostasis > ubiquitin-proteasome system > ubiquitin-fold protein deconjugation > SUMO deconjugation

Genes assigned to this bin (1):
- Solyc11g017040
